AGORA2 Clostridium nexile DSM 1787: Unassigned
Organism: Clostridium nexile DSM 1787
3 reactions and 3 genes.

1. Oxaloacetate Decarboxylase, EC 1.1.1.38, 1.1.1.40, 4.1.1.-, 4.1.1.3
   H+ + Oxaloacetate => CO2 + Pyruvate  (cytosol)
   Genes: 500632.7.peg.2753 and 500632.7.peg.2754

2. Isocitrate:NADP+ Oxidoreductase (Decarboxylating) Ec:1.1.1.42
   Isocitrate + NADP+ <=> oxalatosuccinate(3-) + H+ + NADPH  (cytosol)
   Genes: 500632.7.peg.1599

3. Oxalosuccinate:NADP+ Oxidoreductase (Decarboxylating) Ec:1.1.1.42
   oxalatosuccinate(3-) + H+ => 2-Oxoglutarate + CO2  (cytosol)
   Genes: 500632.7.peg.1599